Entner-Doudoroff pathway in Modicisalibacter muralis

Class: Carbohydrate metabolism. Proteins placed by automatic annotation (unreviewed entries).

Member: phosphogluconate dehydratase (EC 4.2.1.12). Genes: edd (SAMN05661010_01100, A0A1G9I9X1)
  6-phospho-D-gluconate = 2-dehydro-3-deoxy-6-phospho-D-gluconate + H2O [RHEA:17277]
